# Phenylalanine, tyrosine and tryptophan biosynthesis - Sulfolobus acidocaldarius SUSAZ
KEGG pathway sacs00400
Organism: Sulfolobus acidocaldarius SUSAZ (Prokaryotes > Archaea > Thermoproteota > Sulfolobus)
Projected from a reference pathway through KEGG orthologs, so not all of it need apply to this organism.
Class: Metabolism > Amino acid metabolism

[Tryptophan biosynthesis, chorismate => tryptophan (module M00023, complete in this genome)]
1) Chorismate => Anthranilate. Chorismate + Ammonia <=> Anthranilate + Pyruvate + H2O (R00985, EC 4.1.3.27). Catalysed by anthranilate synthase component I: SUSAZ_06820; anthranilate synthase component II: SUSAZ_06825. Alternatively: Chorismate + L-Glutamine <=> Anthranilate + Pyruvate + L-Glutamate (R00986, EC 4.1.3.27). Catalysed by anthranilate synthase component I: SUSAZ_06820; anthranilate synthase component II: SUSAZ_06825.
2) Anthranilate <=> N-(5-Phospho-D-ribosyl)anthranilate. N-(5-Phospho-D-ribosyl)anthranilate + Diphosphate <=> Anthranilate + 5-Phospho-alpha-D-ribose 1-diphosphate (R01073, EC 2.4.2.18). Catalysed by anthranilate phosphoribosyltransferase: SUSAZ_06810.
3) N-(5-Phospho-D-ribosyl)anthranilate <=> 1-(2-Carboxyphenylamino)-1-deoxy-D-ribulose 5-phosphate (R03509, EC 5.3.1.24). Catalysed by phosphoribosylanthranilate isomerase: SUSAZ_06815.
4) 1-(2-Carboxyphenylamino)-1-deoxy-D-ribulose 5-phosphate <=> Indoleglycerol phosphate. 1-(2-Carboxyphenylamino)-1-deoxy-D-ribulose 5-phosphate <=> Indoleglycerol phosphate + CO2 + H2O (R03508, EC 4.1.1.48). Catalysed by indole-3-glycerol phosphate synthase: SUSAZ_06830.
5) Indoleglycerol phosphate <=> L-Tryptophan. L-Serine + Indoleglycerol phosphate <=> L-Tryptophan + D-Glyceraldehyde 3-phosphate + H2O (R02722, EC 4.2.1.20). Catalysed by tryptophan synthase alpha chain: trpA (SUSAZ_06805); tryptophan synthase beta chain: SUSAZ_06800.

[Shikimate pathway, phosphoenolpyruvate + erythrose-4P => chorismate (module M00022, partly present)]
1) Phosphoenolpyruvate + D-Erythrose 4-phosphate => 2-Dehydro-3-deoxy-D-arabino-heptonate 7-phosphate. Phosphoenolpyruvate + D-Erythrose 4-phosphate + H2O <=> 2-Dehydro-3-deoxy-D-arabino-heptonate 7-phosphate + Orthophosphate (R01826, EC 2.5.1.54). Catalysed by 3-deoxy-7-phosphoheptulonate synthase: SUSAZ_00925.
2) 2-Dehydro-3-deoxy-D-arabino-heptonate 7-phosphate => 3-Dehydroquinate. 2-Dehydro-3-deoxy-D-arabino-heptonate 7-phosphate <=> 3-Dehydroquinate + Orthophosphate (R03083, EC 4.2.3.4). Catalysed by 3-dehydroquinate synthase: SUSAZ_00930.
3) 3-Dehydroquinate <=> 3-Dehydroshikimate. 3-Dehydroquinate <=> 3-Dehydroshikimate + H2O (R03084, EC 4.2.1.10). Catalysed by 3-dehydroquinate dehydratase I: SUSAZ_00955.
4) 3-Dehydroshikimate <=> Shikimate. Reaction R02413. No gene is listed for this step.
5) Shikimate => Shikimate 3-phosphate. ATP + Shikimate <=> ADP + Shikimate 3-phosphate (R02412, EC 2.7.1.71). Catalysed by shikimate kinase: SUSAZ_00945.
6) Shikimate 3-phosphate <=> 5-O-(1-Carboxyvinyl)-3-phosphoshikimate. Phosphoenolpyruvate + Shikimate 3-phosphate <=> Orthophosphate + 5-O-(1-Carboxyvinyl)-3-phosphoshikimate (R03460, EC 2.5.1.19). Catalysed by 3-phosphoshikimate 1-carboxyvinyltransferase: SUSAZ_00950.
7) 5-O-(1-Carboxyvinyl)-3-phosphoshikimate => Chorismate. 5-O-(1-Carboxyvinyl)-3-phosphoshikimate <=> Chorismate + Orthophosphate (R01714, EC 4.2.3.5). Catalysed by chorismate synthase: SUSAZ_00940.

[Phenylalanine biosynthesis, chorismate => phenylpyruvate => phenylalanine (module M00024, partly present)]
1) Chorismate <=> Prephenate (R01715, EC 5.4.99.5). Catalysed by chorismate mutase / prephenate dehydrogenase: SUSAZ_00920.
2) Prephenate => Phenylpyruvate. Prephenate <=> Phenylpyruvate + H2O + CO2 (R01373, EC 4.2.1.51). Catalysed by prephenate dehydratase: SUSAZ_03205.
3) Phenylpyruvate <=> L-Phenylalanine. L-Phenylalanine + 2-Oxoglutarate <=> Phenylpyruvate + L-Glutamate (R00694, EC 2.6.1.1, 2.6.1.9). Catalysed by aspartate aminotransferase: SUSAZ_06835; histidinol-phosphate aminotransferase: SUSAZ_02315, SUSAZ_07440.

[Tyrosine biosynthesis, chorismate => HPP => tyrosine (module M00025, partly present)]
1) Chorismate <=> Prephenate. Reaction R01715 (SUSAZ_00920), as in step 1 of module M00024.
2) Prephenate <=> 3-(4-Hydroxyphenyl)pyruvate. Prephenate + NAD+ <=> 3-(4-Hydroxyphenyl)pyruvate + CO2 + NADH + H+ (R01728, EC 1.3.1.12). Catalysed by chorismate mutase / prephenate dehydrogenase: SUSAZ_00920.
3) 3-(4-Hydroxyphenyl)pyruvate <=> L-Tyrosine. L-Tyrosine + 2-Oxoglutarate <=> 3-(4-Hydroxyphenyl)pyruvate + L-Glutamate (R00734, EC 2.6.1.1, 2.6.1.9). Catalysed by aspartate aminotransferase: SUSAZ_06835; histidinol-phosphate aminotransferase: SUSAZ_02315, SUSAZ_07440.

[Further reactions]
  L-Arogenate => L-Phenylalanine. L-Arogenate <=> L-Phenylalanine + H2O + CO2 (R00691, EC 4.2.1.51). Catalysed by prephenate dehydratase: SUSAZ_03205.
  Indoleglycerol phosphate <=> Indole. Indoleglycerol phosphate <=> Indole + D-Glyceraldehyde 3-phosphate (R02340, EC 4.2.1.20). Catalysed by tryptophan synthase alpha chain: trpA; tryptophan synthase beta chain: SUSAZ_06800.
  Indole => L-Tryptophan. L-Serine + Indole <=> L-Tryptophan + H2O (R00674, EC 4.2.1.20). Catalysed by tryptophan synthase alpha chain: trpA; tryptophan synthase beta chain: SUSAZ_06800.

[Modules complete in this genome]
  Tryptophan biosynthesis, chorismate => tryptophan (M00023)
